One subsystem of Hypericibacter-adhaerens (paromita98/RECONSTRUCTION-OF-GENOME-SCALE-METABOLIC-MODEL), a genome-scale metabolic model of Hypericibacter adhaerens: 27 reactions and 3 genes.

1. (S)-Malate:oxygen oxidoreductase, EC 1.1.5.4, 1.1.3.3
   O2 + L-Malate → H2O2 + Oxaloacetate  (cytosol)
   KEGG R00360; MetaNetX MNXR101715

2. acetyl-CoA:oxaloacetate C-acetyltransferase (thioester-hydrolysing), EC 2.3.3.3, 2.3.3.16, 2.3.3.1, 4.1.3.7
   H2O + Acetyl-CoA + Oxaloacetate → H+ + CoA + Citrate  (cytosol)
   KEGG R00351; MetaNetX MNXR96920

3. citrate hydroxymutase, EC 4.2.1.3, 4.2.1.4
   Citrate ⇌ Isocitrate  (cytosol)
   KEGG R01324; MetaNetX MNXR95384

4. Isocitrate:NADP+ oxidoreductase (decarboxylating), EC 1.1.1.42
   NADP + Isocitrate → CO2 + 2-Oxoglutarate + NADPH  (cytosol)
   KEGG R00267; MetaNetX MNXR100781

5. 2-oxoglutarate synthase, EC 1.2.7.3, 1.2.7.9
   H+ + CO2 + Succinyl-CoA + 2 Reducedferredoxin ⇌ 2-Oxoglutarate + CoA + 2 Oxidizedferredoxin  (cytosol)

6. Isocitrate:NADP+ oxidoreductase (decarboxylating), EC 1.1.1.42
   NADP + Isocitrate ⇌ H+ + NADPH + Oxalosuccinate  (cytosol)
   KEGG R01899; MetaNetX MNXR105340

7. oxalosuccinate carboxy-lyase (2-oxoglutarate-forming), EC 1.1.1.42
   H+ + Oxalosuccinate → CO2 + 2-Oxoglutarate  (cytosol)
   KEGG R00268; MetaNetX MNXR105305

8. Isocitrate:NADP+ oxidoreductase, EC 1.1.1.42
   NADP + D-threo-Isocitric acid ⇌ H+ + NADPH + Oxalosuccinate  (cytosol)

9. Isocitrate:NADP+ oxidoreductase, EC 1.1.1.42
   NADP + D-erythro-Isocitric acid ⇌ H+ + NADPH + Oxalosuccinate  (cytosol)

10. isocitrate hydro-lyase (cis-aconitate-forming), EC 4.2.1.3, 4.2.1.4
   Isocitrate ⇌ H2O + cis-Aconitate  (cytosol)
   KEGG R01900; MetaNetX MNXR95387

11. citrate hydro-lyase (cis-aconitate-forming), EC 4.2.1.3, 4.2.1.4
   Citrate ⇌ H2O + cis-Aconitate  (cytosol)
   KEGG R01325; MetaNetX MNXR95386

12. isocitrate hydro-lyase (cis-aconitate-forming), EC 4.2.1.3, 4.2.1.4
   D-threo-Isocitric acid ⇌ H2O + cis-Aconitate  (cytosol)

13. isocitrate hydro-lyase (cis-aconitate-forming), EC 4.2.1.3, 4.2.1.4
   D-erythro-Isocitric acid ⇌ H2O + cis-Aconitate  (cytosol)

14. citrate hydroxymutase, EC 4.2.1.3, 4.2.1.4
   Citrate ⇌ D-threo-Isocitric acid  (cytosol)

15. Isocitrate:NADP+ oxidoreductase (decarboxylating), EC 1.1.1.42
   NADP + D-threo-Isocitric acid → CO2 + 2-Oxoglutarate + NADPH  (cytosol)

16. citrate hydroxymutase, EC 4.2.1.3, 4.2.1.4
   Citrate ⇌ D-erythro-Isocitric acid  (cytosol)

17. Isocitrate:NADP+ oxidoreductase (decarboxylating), EC 1.1.1.42
   NADP + D-erythro-Isocitric acid → CO2 + 2-Oxoglutarate + NADPH  (cytosol)

18. (S)-malate hydro-lyase (fumarate-forming), EC 4.2.1.2
   L-Malate ⇌ H2O + Fumarate  (cytosol)
   Genes: NZ_CP042582_1_1360981_1359605
   KEGG R01082; MetaNetX MNXR99705

19. fumarate reductase, EC 1.3.5.1
   Fumarate + Menaquinol 8 → Succinate + Menaquinone 8  (cytosol)
   Genes: NZ_CP042582_1_5242369_5241689 or NZ_CP042582_1_5247734_5245953

20. fumarate reductase complex (i.e. FRD, involved in anaerobic respiration, repressed in aerobic respiration), EC 1.3.5.1
   Succinate + Ubiquinone-8 → Fumarate + Ubiquinol-8  (cytosol)
   Genes: NZ_CP042582_1_5242369_5241689 or NZ_CP042582_1_5247734_5245953

21. fumarate reductase, EC 1.3.5.1
   Fumarate + 2-Demethylmenaquinol 8 → Succinate + 2-Demethylmenaquinone 8  (cytosol)
   Genes: NZ_CP042582_1_5242369_5241689 or NZ_CP042582_1_5247734_5245953

22. Succinic dehydrogenase, EC 1.3.5.1
   Succinate + Ubiquinone-6 → Fumarate + Ubiquinol-6  (cytosol)
   Genes: NZ_CP042582_1_5242369_5241689 or NZ_CP042582_1_5247734_5245953

23. succinate dehydrogenase (menaquinol 7:0 proton), EC 1.3.5.1
   Fumarate [cytosol] + mql7 [extracellular space] ⇌ Succinate [cytosol] + Menaquinone 7 [extracellular space]
   Genes: NZ_CP042582_1_5242369_5241689 or NZ_CP042582_1_5247734_5245953

24. succinate dehydrogenase (methylmenaquinol 7: 0proton), EC 1.3.5.1
   Fumarate [cytosol] + methymenaquinol 7 [extracellular space] → Succinate [cytosol] + methylmenaquinone 7 [extracellular space]
   Genes: NZ_CP042582_1_5242369_5241689 or NZ_CP042582_1_5247734_5245953

25. Malate dehydrogenase (menaquinone 8 as acceptor), EC 1.1.5.4, 1.1.3.3
   L-Malate + Menaquinone 8 → Oxaloacetate + Menaquinol 8  (cytosol)

26. FAD-dependent malate dehydrogenase, EC 1.1.5.4, 1.1.3.3
   L-Malate + Ubiquinone-8 → Oxaloacetate + Ubiquinol-8  (cytosol)

27. MDH4, EC 1.1.5.4, 1.1.3.3
   L-Malate + Menaquinone6 → Oxaloacetate + Menaquinol6  (cytosol)

Genes: NZ_CP042582_1_1360981_1359605, NZ_CP042582_1_5242369_5241689, NZ_CP042582_1_5247734_5245953

Subsystem: TCA cycle VII (acetate-producers)